Purine nucleoside salvage in Methanosarcina horonobensis HB-1 = JCM 15518

Class: Purine metabolism. Proteins placed by automatic annotation (unreviewed entries).

Member: S-methyl-5'-thioinosine phosphorylase (EC 2.4.2.44). Genes: MSHOH_2909 (A0A0E3SGC5)
  S-methyl-5'-thioinosine + phosphate = 5-(methylsulfanyl)-alpha-D-ribose 1-phosphate + hypoxanthine [RHEA:30643]
